PlantSEED subsystem: Pyridoxine (vitamin B6) biosynthesis

Organism: Physcomitrium patens. PlantSEED functional roles with their genes and reactions; genes were assigned by protein similarity to curated Arabidopsis enzymes.

Pyridoxal reductase (EC 1.1.1.65)
  genes: Phpat.001G018200.1
  NADP + Pyridoxol <=> NADPH + H+ + Pyridoxal
Pyridoxal kinase (EC 2.7.1.35)
  genes: Phpat.011G031900.1, Phpat.007G078500.1
  ATP + Pyridoxol <=> ADP + H+ + Pyridoxine phosphate
  ATP + PM <=> ADP + H+ + Pyridoxamine phosphate
  ATP + Pyridoxal <=> ADP + Pyridoxal phosphate + H+
Pyridoxamine 5'-phosphate oxidase (EC 1.4.3.5)
  genes: Phpat.002G083500.1
  O2 + Pyridoxine phosphate => Pyridoxal phosphate + H2O2
  H2O + O2 + Pyridoxamine phosphate => NH3 + Pyridoxal phosphate + H2O2
Pyridoxine biosynthesis glutamine amidotransferase, glutaminase subunit (EC 2.4.2.-)
  genes: Phpat.019G018400.1, Phpat.018G067500.1
  L-Glutamine + ribose-5-phosphate + Glyceraldehyde3-phosphate => 3 H2O + Phosphate + Pyridoxal phosphate + L-Glutamate + H+
Pyridoxine biosynthesis glutamine amidotransferase, synthase subunit (EC 2.4.2.-)
  genes: Phpat.016G047400.1, Phpat.006G061700.1, Phpat.027G018700.1, Phpat.005G049600.1
  L-Glutamine + ribose-5-phosphate + Glyceraldehyde3-phosphate => 3 H2O + Phosphate + Pyridoxal phosphate + L-Glutamate + H+

Class: Cofactors

MetaCyc pathways covered: pyridoxal 5'-phosphate salvage I; pyridoxal 5'-phosphate biosynthesis II